Pathway: Vitamin digestion and absorption - Sorex fumeus (smoky shrew)
KEGG pathway sfum04977
Organism: Sorex fumeus (smoky shrew) (Eukaryotes > Animals > Mammals > Eulipotyphla)
Derived from the reference map by orthology, which does not show that the pathway is active here.
Class: Organismal Systems > Digestive system

Interactions and regulation (reference wiring, genes placed by orthology):
  Key: -> activation, -| inhibition, => induced expression, =| repressed expression, --- binding, -+- dissociation, ..> indirect effect, -/- lost interaction, ... state change.
  CUBN --- AMN
  Cyanocobalamin/Methylcobalamin/Cobamide coenzyme --- the complex of CBLIF + CUBN
  CBLIF --- Cyanocobalamin/Methylcobalamin/Cobamide coenzyme
  CBLIF -+- Cyanocobalamin/Methylcobalamin/Cobamide coenzyme
  Cyanocobalamin/Methylcobalamin/Cobamide coenzyme --- MMACHC
  TCN2 --- Cyanocobalamin/Methylcobalamin/Cobamide coenzyme
  Retinol --- RBP2

Genes:
  LRAT (130028230): (RefSeq) lecithin retinol acyltransferase [K00678; EC 2.3.1.135]
  BTD (130037740): (RefSeq) biotinidase isoform X1 [K01435; EC 3.5.1.12]
  ABCC1 (130042554): (RefSeq) multidrug resistance-associated protein 1 [K05665; EC 7.6.2.3]
  ABCD4 (130041481): (RefSeq) lysosomal cobalamin transporter ABCD4 [K05678; EC 7.6.2.8]
  APOA1 (130016959): apolipoprotein A-I [K08757]
  SCARB1 (130039565): (RefSeq) scavenger receptor class B member 1 isoform X1 [K13885]
  PNLIP (130029714): (RefSeq) pancreatic triacylglycerol lipase [K14073; EC 3.1.1.3]
  SLC5A6 (130032090): solute carrier family 5 (sodium-dependent multivitamin transporter), member 6 [K14386]
  APOB (130035090): apolipoprotein B [K14462]
  FOLH1 (130024005): (RefSeq) glutamate carboxypeptidase 2 isoform X1 [K14592; EC 3.4.17.21]
  SLC19A1 (130028747): solute carrier family 19 (folate transporter), member 1 [K14609]
  SLC19A2 (130017797): solute carrier family 19 (thiamine transporter), member 2/3 [K14610]
  SLC19A3 (130030469): solute carrier family 19 (thiamine transporter), member 2/3 [K14610]
  130032419: solute carrier family 23 (nucleobase transporter), member 1 [K14611]
  SLC23A1 (130032907): solute carrier family 23 (nucleobase transporter), member 1 [K14611]
  SLC46A1 (130035274): MFS transporter, PCFT/HCP family, solute carrier family 46 (folate transporter), member 1 [K14613]
  CBLIF (130016541): gastric intrinsic factor [K14615]
  CUBN (130024018): cubilin [K14616]
  LMBRD1 (130019115): (RefSeq) lysosomal cobalamin transport escort protein LMBD1 [K14617]
  MMACHC (130039083): (RefSeq) cyanocobalamin reductase \/ alkylcobalamin dealkylase [K14618; EC 1.16.1.6, 2.5.1.151]
  TCN2 (130025732): transcobalamin-2 [K14619]
  SLC52A3 (130017150): riboflavin transporter 2 [K14620]
  130030116: riboflavin transporter 2 [K14620]
  RBP2 (130030635): retinol binding protein 2 [K14622]
  AMN (130023256): protein amnionless [K18259]
